Glutathione metabolism in Alteromonas hispanica

Class: Sulfur metabolism. Proteins placed by automatic annotation (unreviewed entries).

Member: gamma-glutamyltransferase (EC 2.3.2.2); glutathione gamma-glutamate hydrolase (EC 3.4.19.13). Genes: ggt (GTW09_01300, A0A6L9MPV1), ggt (GTW09_15565, A0A6L9MZ23)
  an N-terminal (5-L-glutamyl)-[peptide] + an alpha-amino acid = 5-L-glutamyl amino acid + an N-terminal L-alpha-aminoacyl-[peptide] [RHEA:23904]
  glutathione + H2O = L-cysteinylglycine + L-glutamate [RHEA:28807]
  an S-substituted glutathione + H2O = an S-substituted L-cysteinylglycine + L-glutamate [RHEA:59468]
Member: glutathione gamma-glutamate hydrolase (EC 3.4.19.13); gamma-glutamyltransferase (EC 2.3.2.2). Genes: ggt (GTW09_15080, A0A6L9MXW2)
  an S-substituted glutathione + H2O = an S-substituted L-cysteinylglycine + L-glutamate [RHEA:59468]
  an N-terminal (5-L-glutamyl)-[peptide] + an alpha-amino acid = 5-L-glutamyl amino acid + an N-terminal L-alpha-aminoacyl-[peptide] [RHEA:23904]
  glutathione + H2O = L-cysteinylglycine + L-glutamate [RHEA:28807]
